AMP biosynthesis via salvage pathway in Fonsecaea erecta

Class: Purine metabolism. Proteins placed by automatic annotation (unreviewed entries).

Sub-pathway: AMP from adenine
Step 1 of 1: adenine phosphoribosyltransferase (EC 2.4.2.7). Genes: AYL99_06858 (A0A178ZIF1)
  AMP + diphosphate = 5-phospho-alpha-D-ribose 1-diphosphate + adenine [RHEA:16609]

Sub-pathway: AMP from adenosine
Step 1 of 1: adenosine kinase (EC 2.7.1.20). Genes: AYL99_03380 (A0A178ZMZ3)
  adenosine + ATP = AMP + ADP + H(+) [RHEA:20824]
